DNA replication in Geomicrobium halophilum

Class: Genetic information processing. Proteins placed by automatic annotation (unreviewed entries).

Member: ribonucleoside-diphosphate reductase (EC 1.17.4.1). Genes: HNR44_002489 (A0A841PTL0), HNR44_002491 (A0A841Q2E8)
  a 2'-deoxyribonucleoside 5'-diphosphate + [thioredoxin]-disulfide + H2O = a ribonucleoside 5'-diphosphate + [thioredoxin]-dithiol [RHEA:23252]
